# Vesicle trafficking > retrograde trafficking > Coat protein I (COPI) coatomer machinery

Organism: Oryza sativa Japonica Group
Source: MapMan bin assignment (MapMan store resource 541)

Vesicle trafficking > retrograde trafficking > Coat protein I (COPI) coatomer machinery > coat protein complex (16):
LOC4326915, LOC4327409, LOC4328693, LOC4328694, LOC4329152, LOC4332129, LOC4333885, LOC4333886, LOC4336967, LOC4337189, LOC4338376, LOC4339020, LOC4342665, LOC4346440, LOC4349913, LOC9267932

Vesicle trafficking > retrograde trafficking > Coat protein I (COPI) coatomer machinery > coat protein recruiting (31):
LOC107276116, LOC4325738, LOC4326208, LOC4327591, LOC4327594, LOC4328177, LOC4328629, LOC4329190, LOC4330061, LOC4330422, LOC4330565, LOC4332241, LOC4332427, LOC4332692, LOC4334545, LOC4334823, LOC4334954, LOC4338640, LOC4339157, LOC4341555, LOC4342745, LOC4343612, LOC4343618, LOC4345072, LOC4346168,
LOC4347541, LOC4349482, LOC4349518, LOC4350802, LOC9271389, LOC_Os03g46330

Identifier: 22.2.1
Parent bin: Vesicle trafficking > retrograde trafficking
Child terms with annotated genes: Vesicle trafficking > retrograde trafficking > Coat protein I (COPI) coatomer machinery > coat protein complex (16); Vesicle trafficking > retrograde trafficking > Coat protein I (COPI) coatomer machinery > coat protein recruiting (31)
